Pectin degradation in Novosphingobium sediminicola

Class: Glycan metabolism. Proteins placed by automatic annotation (unreviewed entries).

Sub-pathway: 2-dehydro-3-deoxy-D-gluconate from pectin
Step 4 of 5: 5-dehydro-4-deoxy-D-glucuronate isomerase (EC 5.3.1.17). Genes: GGR38_004866 (A0A7W6CQ53)
  5-dehydro-4-deoxy-D-glucuronate = 3-deoxy-D-glycero-2,5-hexodiulosonate [RHEA:23896]
